Selenocompound metabolism - Streptomyces tubbatahanensis
KEGG pathway stub00450
Organism: Streptomyces tubbatahanensis (Prokaryotes > Bacteria > Actinomycetota > Streptomyces)
Projected from a reference pathway through KEGG orthologs, so not all of it need apply to this organism.
Class: Metabolism > Metabolism of other amino acids

Reactions:
- L-Selenocysteine => L-Alanine + Hydrogen selenide. L-Selenocysteine + Reduced acceptor <=> Hydrogen selenide + L-Alanine + Acceptor (R03599, EC 4.4.1.16). Catalysed by cysteine desulfurase / selenocysteine lyase: MMF93_07505.
- L-Seryl-tRNA(Sec) + Selenophosphoric acid => L-Selenocysteinyl-tRNA(Sec). L-Seryl-tRNA(Sec) + Selenophosphoric acid <=> L-Selenocysteinyl-tRNA(Sec) + Orthophosphate (R08219, EC 2.9.1.1). Catalysed by L-seryl-tRNA(Ser) seleniumtransferase: MMF93_32110.
- Selenate => Adenylyl selenate. ATP + Selenate <=> Diphosphate + Adenylyl selenate (R04929, EC 2.7.7.4). Catalysed by sulfate adenylyltransferase subunit 1: MMF93_26345; sulfate adenylyltransferase subunit 2: cysD (MMF93_26350).
- Se-Methyl-L-selenocysteine => Methaneselenol. Se-Methyl-L-selenocysteine + H2O <=> Pyruvate + Ammonia + Methaneselenol (R09366, EC 4.4.1.1). Catalysed by cystathionine gamma-lyase: MMF93_16380.
- L-Selenocysteine => L-Selenocystathionine. O-Phosphorylhomoserine + L-Selenocysteine <=> L-Selenocystathionine + Orthophosphate (R04944, EC 2.5.1.48). Catalysed by cystathionine gamma-synthase: MMF93_21090.
- L-Selenocystathionine => Selenohomocysteine. L-Selenocystathionine + H2O <=> Selenohomocysteine + Ammonia + Pyruvate (R04941, EC 4.4.1.13). Catalysed by cysteine-S-conjugate beta-lyase: MMF93_10540, MMF93_17450.
- Selenohomocysteine => L-Selenomethionine. Selenohomocysteine + 5-Methyltetrahydropteroyltri-L-glutamate <=> L-Selenomethionine + Tetrahydropteroyltri-L-glutamate (R09365, EC 2.1.1.13, 2.1.1.14). Catalysed by 5-methyltetrahydrofolate--homocysteine methyltransferase: metH (MMF93_05895); 5-methyltetrahydropteroyltriglutamate--homocysteine methyltransferase: metE (MMF93_28885).
- L-Selenomethionine => Methaneselenol. L-Selenomethionine + H2O <=> Methaneselenol + Ammonia + 2-Oxobutanoate (R04770, EC 4.4.1.1). Catalysed by cystathionine gamma-lyase: MMF93_16380.
- L-Selenomethionine => Selenomethionyl-tRNA(Met). ATP + L-Selenomethionine + tRNA(Met) <=> AMP + Diphosphate + Selenomethionyl-tRNA(Met) (R04773, EC 6.1.1.10). Catalysed by methionyl-tRNA synthetase: metG (MMF93_17105).
- L-Selenocysteine => L-Selenocystathionine. O-Succinyl-L-homoserine + L-Selenocysteine <=> L-Selenocystathionine + Succinate (R04946, EC 2.5.1.48). Catalysed by cystathionine gamma-synthase: MMF93_21090.
- Selenite => Hydrogen selenide. Hydrogen selenide + 3 NADP+ + 3 H2O <=> Selenite + 3 NADPH + 5 H+ (R03596, EC 1.8.1.9). Catalysed by thioredoxin reductase (NADPH): trxB (MMF93_16650).
- Methylselenic acid => Methaneselenol. 2 NADPH + 2 H+ + Methylselenic acid <=> 2 NADP+ + 2 H2O + Methaneselenol (R09372, EC 1.8.1.9). Catalysed by thioredoxin reductase (NADPH): trxB.
